Exopolysaccharide biosynthesis - Paraburkholderia kirstenboschensis
KEGG pathway pkf00543
Organism: Paraburkholderia kirstenboschensis (Prokaryotes > Bacteria > Betaproteobacteria > Paraburkholderia)
The steps and any description are KEGG's general ones. This genome's genes are matched to them by orthology.
Class: Metabolism > Glycan biosynthesis and metabolism

[Genes]
* RW095_38030: glycosyltransferase WbuB [K03208]
* RW095_38040: DapH/DapD/GlmU-related protein [K03818; EC 2.3.1.-]
* epsC (RW095_17445): serine O-acetyltransferase EpsC [K00640; EC 2.3.1.30]
* cysE (RW095_25590): serine O-acetyltransferase [K00640; EC 2.3.1.30]
* RW095_31530: glycosyltransferase [K16555; EC 2.4.-.-]
